Organism: Homo sapiens

Predicted complexes listed under this subunit:
- [this subunit], APOA2, ORM2, GDPD1 [hu.MAP]
- [this subunit], KNG1, APOA2, HPX, A1BG, ORM2, ITIH2 [hu.MAP3]
- [this subunit], APOA2, APOC3, A1BG, APOA4, ORM2, HBB, HBA1, GDPD1 [hu.MAP]
- [this subunit], HP, CFB, APOA2, APOC3, ORM1, A1BG, APOA4, ORM2, GDPD1 [hu.MAP]
- [this subunit], HP, SERPINA1, SERPINA3, C3, APOA1, APOA2, FGA, FGB, ORM1, AHSG, ALB, TF, HPX, A1BG, APOA4, C4A, ORM2 [hu.MAP3]
- IGLL5, [this subunit], HP, SERPINA1, SERPINA3, A2M, KNG1, APOA1, APOA2, ORM1, AHSG, ALB, TF, HPX, A1BG, APOA4, C4A, ORM2, ITIH2, GDPD1 [hu.MAP3]

Subunit: CP